Glycine, serine and threonine metabolism - Lederbergia lenta
KEGG pathway blen00260
Organism: Lederbergia lenta (Prokaryotes > Bacteria > Bacilli > Lederbergia)
Projected from a reference pathway through KEGG orthologs, so not all of it need apply to this organism.
Class: Metabolism > Amino acid metabolism

Serine is derived from 3-phospho-D-glycerate, an intermediate of glycolysis, and glycine is derived from serine. Threonine is an essential amino acid, which animals cannot synthesize. In bacteria and plants, threonine is derived from aspartate.

[Threonine biosynthesis, aspartate => homoserine => threonine (module M00018, complete in this genome)]
(1) L-Aspartate => 4-Phospho-L-aspartate. ATP + L-Aspartate <=> ADP + 4-Phospho-L-aspartate (R00480, EC 2.7.2.4). Catalysed by aspartate kinase: lysC (NCTC4824_01447), dapG (NCTC4824_02613).
(2) 4-Phospho-L-aspartate => L-Aspartate 4-semialdehyde. L-Aspartate 4-semialdehyde + Orthophosphate + NADP+ <=> 4-Phospho-L-aspartate + NADPH + H+ (R02291, EC 1.2.1.11). Catalysed by aspartate-semialdehyde dehydrogenase: asd (NCTC4824_02614).
(3) L-Aspartate 4-semialdehyde <=> L-Homoserine. L-Homoserine + NAD+ <=> L-Aspartate 4-semialdehyde + NADH + H+ (R01773, EC 1.1.1.3). Catalysed by homoserine dehydrogenase: hom_1 (NCTC4824_01208), hom_2 (NCTC4824_03461). Alternatively: L-Homoserine + NADP+ <=> L-Aspartate 4-semialdehyde + NADPH + H+ (R01775, EC 1.1.1.3). Catalysed by homoserine dehydrogenase: hom_1, hom_2.
(4) L-Homoserine => O-Phospho-L-homoserine. ATP + L-Homoserine <=> ADP + O-Phospho-L-homoserine (R01771, EC 2.7.1.39). Catalysed by homoserine kinase: thrB (NCTC4824_01206).
(5) O-Phospho-L-homoserine => L-Threonine. O-Phospho-L-homoserine + H2O <=> L-Threonine + Orthophosphate (R01466, EC 4.2.3.1). Catalysed by threonine synthase: thrC (NCTC4824_01207).

[Serine biosynthesis, glycerate-3P => serine (module M00020, complete in this genome)]
(1) 3-Phospho-D-glycerate <=> 3-Phosphonooxypyruvate. 3-Phospho-D-glycerate + NAD+ <=> 3-Phosphonooxypyruvate + NADH + H+ (R01513, EC 1.1.1.95). Catalysed by D-3-phosphoglycerate dehydrogenase / 2-oxoglutarate reductase: serA_1 (NCTC4824_01198).
(2) 3-Phosphonooxypyruvate <=> O-Phospho-L-serine. O-Phospho-L-serine + 2-Oxoglutarate <=> 3-Phosphonooxypyruvate + L-Glutamate (R04173, EC 2.6.1.52). Catalysed by phosphoserine aminotransferase: psa (NCTC4824_02219).
(3) O-Phospho-L-serine => L-Serine. O-Phospho-L-serine + H2O <=> L-Serine + Orthophosphate (R00582, EC 3.1.3.3). Catalysed by phosphoserine phosphatase: yjjG_1 (NCTC4824_02077).

[Betaine degradation, bacteria, betaine => pyruvate (module M00975, partly present)]
(1) Betaine => N,N-Dimethylglycine. Reaction R13016. No gene is listed for this step.
(2) N,N-Dimethylglycine => Sarcosine. Reaction R01564 or R01565 or R13028. No gene is listed for this step.
(3) Sarcosine => Glycine. Sarcosine + H2O + Oxygen <=> Glycine + Formaldehyde + Hydrogen peroxide (R00610, EC 1.5.3.1). Catalysed by sarcosine oxidase: soxA_1 (NCTC4824_00839), soxA_2 (NCTC4824_03323).
(4) Glycine <=> L-Serine. 5,10-Methylenetetrahydrofolate + Glycine + H2O <=> Tetrahydrofolate + L-Serine (R00945, EC 2.1.2.1). Catalysed by glycine hydroxymethyltransferase: glyA (NCTC4824_03880).
(5) L-Serine => Pyruvate. L-Serine <=> Pyruvate + Ammonia (R00220, EC 4.3.1.19). Catalysed by threonine dehydratase: ilvA (NCTC4824_00526).

[Further reactions]
L-Cystathionine <=> L-Cysteine. L-Cystathionine + H2O <=> L-Cysteine + Ammonia + 2-Oxobutanoate (R01001, EC 4.4.1.1). Catalysed by cystathionine gamma-lyase / homocysteine desulfhydrase: mccB (NCTC4824_00046).
Dihydrolipoylprotein => Lipoylprotein. Dihydrolipoylprotein + NAD+ <=> Lipoylprotein + NADH + H+ (R03815, EC 1.8.1.4). Catalysed by dihydrolipoyl dehydrogenase: bfmBC (NCTC4824_01776), pdhD (NCTC4824_02811).
Glycine => N,N-Dimethylglycine. 2 S-Adenosyl-L-methionine + Glycine <=> 2 S-Adenosyl-L-homocysteine + N,N-Dimethylglycine (R10060, EC 2.1.1.156). Catalysed by glycine/sarcosine N-methyltransferase: bsmA_1 (NCTC4824_00639).
L-Threonine => 2-Oxobutanoate. L-Threonine <=> 2-Oxobutanoate + Ammonia (R00996, EC 4.3.1.19). Catalysed by threonine dehydratase: ilvA.
L-Serine => Phosphatidylserine. CDP-diacylglycerol + L-Serine <=> CMP + Phosphatidylserine (R01800, EC 2.7.8.8). Catalysed by CDP-diacylglycerol---serine O-phosphatidyltransferase: pssA (NCTC4824_01620).
L-Serine => L-Tryptophan. L-Serine + Indoleglycerol phosphate <=> L-Tryptophan + D-Glyceraldehyde 3-phosphate + H2O (R02722, EC 4.2.1.20). Catalysed by tryptophan synthase alpha chain: trpA (NCTC4824_00717); tryptophan synthase beta chain: trpB_1 (NCTC4824_00716), trpB_2 (NCTC4824_03454).
D-Glycerate <=> Hydroxypyruvate. D-Glycerate + NAD+ <=> Hydroxypyruvate + NADH + H+ (R01388, EC 1.1.1.81). Catalysed by glyoxylate/hydroxypyruvate/2-ketogluconate reductase: yvcT (NCTC4824_01092).
D-Glycerate <=> Hydroxypyruvate. D-Glycerate + NADP+ <=> Hydroxypyruvate + NADPH + H+ (R01392, EC 1.1.1.79, 1.1.1.81). Catalysed by glyoxylate/hydroxypyruvate/2-ketogluconate reductase: yvcT.
D-Glycerate => 2-Phospho-D-glycerate. D-Glycerate + ATP <=> 2-Phospho-D-glycerate + ADP (R08572, EC 2.7.1.165). Catalysed by glycerate 2-kinase: glxK (NCTC4824_00686).
2-Phospho-D-glycerate <=> 3-Phospho-D-glycerate (R01518, EC 5.4.2.11, 5.4.2.12). Catalysed by 2,3-bisphosphoglycerate-dependent phosphoglycerate mutase: gpm (NCTC4824_02284); 2,3-bisphosphoglycerate-independent phosphoglycerate mutase: gpmI (NCTC4824_03409).

[Other genes on the map]
gcvH (NCTC4824_03327): glycine cleavage system protein H [K02437]

[Compounds on the reference map, across all species]
CO2; Ammonia; Pyruvate; Glycine; Glyoxylate; L-Aspartate; L-Serine; L-Tryptophan; L-Cysteine; Tetrahydrofolate; 2-Oxobutanoate; Choline; 5,10-Methylenetetrahydrofolate; Hydroxypyruvate; L-Threonine; 3-Phospho-D-glycerate; Sarcosine; D-Glycerate; L-Homoserine; Creatine; 5-Aminolevulinate; L-Aspartate 4-semialdehyde; Methylglyoxal; Betaine aldehyde; Guanidinoacetate; 2-Phospho-D-glycerate; Betaine; D-Serine; 1,3-Diaminopropane; O-Phospho-L-serine; N,N-Dimethylglycine; O-Phospho-L-homoserine; [Protein]-S8-aminomethyldihydrolipoyllysine; Aminoacetone; Lipoylprotein; L-Cystathionine; Phosphatidylserine; Dihydrolipoylprotein; 4-Phospho-L-aspartate; (R)-1-Aminopropan-2-ol; 3-Phosphonooxypyruvate; L-2,4-Diaminobutanoate; L-2-Amino-3-oxobutanoic acid; L-Allothreonine; Ectoine; N(gamma)-Acetyldiaminobutyrate; 5-Hydroxyectoine; N(alpha)-Acetyl-L-2,4-diaminobutyrate; (2S,3S)-2-Acetamido-3-hydroxy-4-aminobutyrate; 4-Amino-L-allothreonine

[Modules complete in this genome]
Serine biosynthesis, glycerate-3P => serine (M00020)
Threonine biosynthesis, aspartate => homoserine => threonine (M00018)

[Related pathways]
Glycolysis / Gluconeogenesis; Citrate cycle (TCA cycle); Purine metabolism; Alanine, aspartate and glutamate metabolism; Cysteine and methionine metabolism; Valine, leucine and isoleucine biosynthesis; Lysine biosynthesis; Arginine and proline metabolism; Cyanoamino acid metabolism; D-Amino acid metabolism; Glycerophospholipid metabolism; Sphingolipid metabolism; Pyruvate metabolism; Glyoxylate and dicarboxylate metabolism; Propanoate metabolism; Methane metabolism; Porphyrin metabolism; Sulfur metabolism
